Carbohydrate metabolism > oligosaccharide metabolism > raffinose alpha-galactosidase
Acer truncatum, MapMan bin assignment (PLAZA 5.0)

Identifier: 3.4.4
Parent bin: Carbohydrate metabolism > oligosaccharide metabolism

Genes assigned to this bin (1):
- Atru.chr1.1068
